# Selenocompound metabolism - Daktulosphaira vitifoliae (grape phylloxera)
KEGG pathway dvt00450
Organism: Daktulosphaira vitifoliae (grape phylloxera) (Eukaryotes > Animals > Insects > other Insecta)
Projected from a reference pathway through KEGG orthologs, so not all of it need apply to this organism.
Class: Metabolism > Metabolism of other amino acids

Reactions:
Hydrogen selenide => Selenophosphoric acid. ATP + Hydrogen selenide + H2O <=> AMP + Selenophosphoric acid + Orthophosphate (R03595, EC 2.7.9.3). Catalysed by selenide, water dikinase: Sps1 (126903238).
Selenate => Adenylyl selenate. ATP + Selenate <=> Diphosphate + Adenylyl selenate (R04929, EC 2.7.7.4). Catalysed by 3'-phosphoadenosine 5'-phosphosulfate synthase: Papss (126905509).
Se-Methyl-L-selenocysteine => Methaneselenol. Se-Methyl-L-selenocysteine + H2O <=> Pyruvate + Ammonia + Methaneselenol (R09366, EC 4.4.1.1, 4.4.1.13). Catalysed by kynurenine---oxoglutarate transaminase / cysteine-S-conjugate beta-lyase / glutamine---phenylpyruvate transaminase: Kyat (126898524); cystathionine gamma-lyase: Cth (126910480).
Se-Methyl-L-selenocysteine => Methylselenopyruvate. Se-Methyl-L-selenocysteine + 4-Methylthio-2-oxobutanoic acid <=> Methylselenopyruvate + L-Methionine (R09373, EC 2.6.1.-). Catalysed by kynurenine---oxoglutarate transaminase / cysteine-S-conjugate beta-lyase / glutamine---phenylpyruvate transaminase: Kyat.
L-Selenocystathionine => Selenohomocysteine. L-Selenocystathionine + H2O <=> Selenohomocysteine + Ammonia + Pyruvate (R04941, EC 4.4.1.13). Catalysed by kynurenine---oxoglutarate transaminase / cysteine-S-conjugate beta-lyase / glutamine---phenylpyruvate transaminase: Kyat.
L-Selenomethionine => Methaneselenol. L-Selenomethionine + H2O <=> Methaneselenol + Ammonia + 2-Oxobutanoate (R04770, EC 4.4.1.1). Catalysed by cystathionine gamma-lyase: Cth.
L-Selenomethionine => Selenomethionyl-tRNA(Met). ATP + L-Selenomethionine + tRNA(Met) <=> AMP + Diphosphate + Selenomethionyl-tRNA(Met) (R04773, EC 6.1.1.10). Catalysed by methionyl-tRNA synthetase: MetRS-m (126894322), MetRS (126896219).
Selenite => Hydrogen selenide. Hydrogen selenide + 3 NADP+ + 3 H2O <=> Selenite + 3 NADPH + 5 H+ (R03596, EC 1.8.1.9). Catalysed by thioredoxin reductase (NADPH): Trxr1 (126903041).
Methylselenic acid => Methaneselenol. 2 NADPH + 2 H+ + Methylselenic acid <=> 2 NADP+ + 2 H2O + Methaneselenol (R09372, EC 1.8.1.9). Catalysed by thioredoxin reductase (NADPH): Trxr1.
